# Streptomycin biosynthesis - Roseibium algicola
KEGG pathway lagg00521
Organism: Roseibium algicola (Prokaryotes > Bacteria > Alphaproteobacteria > Roseibium)
Genes are placed on KEGG's reference pathway by orthology. The organism may not use every step.
Class: Metabolism > Biosynthesis of other secondary metabolites

dTDP-L-Rha biosynthesis, Glc-1P => dTDP-L-Rha (module M00793, complete in this genome)
(1) D-Glucose 1-phosphate => dTDP-glucose. dTTP + D-Glucose 1-phosphate <=> Diphosphate + dTDP-glucose (R02328, EC 2.7.7.24). Catalysed by glucose-1-phosphate thymidylyltransferase: B0E33_01645, B0E33_18395.
(2) dTDP-glucose => dTDP-4-oxo-6-deoxy-D-glucose. dTDP-glucose <=> dTDP-4-oxo-6-deoxy-D-glucose + H2O (R06513, EC 4.2.1.46). Catalysed by dTDP-glucose 4,6-dehydratase: B0E33_01655, B0E33_19845.
(3) dTDP-4-oxo-6-deoxy-D-glucose <=> dTDP-4-dehydro-beta-L-rhamnose (R06514, EC 5.1.3.13). Catalysed by dTDP-4-dehydrorhamnose 3,5-epimerase: B0E33_01660, B0E33_22130.
(4) dTDP-4-dehydro-beta-L-rhamnose => dTDP-L-rhamnose. dTDP-L-rhamnose + NADP+ <=> dTDP-4-dehydro-beta-L-rhamnose + NADPH + H+ (R02777, EC 1.1.1.133). Catalysed by dTDP-4-dehydrorhamnose reductase: B0E33_01650.

Further reactions
- D-Glucose 1-phosphate <=> D-Glucose 6-phosphate (R08639, EC 5.4.2.2). Catalysed by phosphomannomutase / phosphoglucomutase: B0E33_07880.
- 1D-myo-Inositol 3-phosphate => myo-Inositol. 1D-myo-Inositol 3-phosphate + H2O <=> myo-Inositol + Orthophosphate (R01187, EC 3.1.3.25). Catalysed by myo-inositol-1(or 4)-monophosphatase: B0E33_00735, B0E33_06465, B0E33_14630, B0E33_16295.
- myo-Inositol => 2,4,6/3,5-Pentahydroxycyclohexanone. myo-Inositol + NAD+ <=> 2,4,6/3,5-Pentahydroxycyclohexanone + NADH + H+ (R01183, EC 1.1.1.18). Catalysed by myo-inositol 2-dehydrogenase / D-chiro-inositol 1-dehydrogenase: B0E33_16985.
- D-Glucose => D-Glucose 6-phosphate. ATP + D-Glucose <=> ADP + D-Glucose 6-phosphate (R00299, EC 2.7.1.2). Catalysed by glucokinase: B0E33_07985, B0E33_11165.

Modules complete in this genome
- dTDP-L-Rha biosynthesis, Glc-1P => dTDP-L-Rha (M00793)
